# Mapt
Organism: Mus musculus (translated from human by orthology)
Identifier: B1AQW2

Regulation collected from pathway and interaction resources:
1. Phosphorylation at Thr112 by Cdk5 [HPRD, KEA, PhosphoSite, REACH, SIGNOR, Sparser; PMID 11181841, 18510355, 7566346, 9199504, 9771888, 9832145, 17078951, 12387894, 21671254, 31698798, 34814918]; Gsk3b [HPRD, KEA, PhosphoNetworks, PhosphoSite, REACH, SIGNOR, Sparser; PMID 11181841, 18510355, 7566346, 9199504, 9771888, 9832145, 12387894, 17078951, 21671254, 33967735]; Mapk12 [HPRD, KEA, NCI-PID, SIGNOR; PMID 11181841, 18510355, 7566346, 9199504, 9771888, 9832145, 9202310]; Mapk1 [HPRD, KEA, PhosphoSite; PMID 11181841, 18510355, 7566346, 9199504, 9771888, 9832145]; Lrrk2 [PhosphoSite, REACH, Sparser; PMID 22303461, 22924508, 25977830, 26123245, 28443359]; Cdk5r1 [SIGNOR; PMID 12387894]; Pdpk1 [dbPTM]; Mapk3 [PhosphoSite]; Dyrk1a [PhosphoSite]; Mapk9 [PhosphoSite]; Mapk8 [PhosphoSite]